Cutaneotrichosporon cavernicola HIS019

Carbohydrate-active enzymes of this genome, by CAZy family (locus or protein name [GenBank protein]).
Taxonomy ID: 279322
Lineage: cellular organisms; Eukaryota; Opisthokonta; Fungi; Dikarya; Basidiomycota; Agaricomycotina; Tremellomycetes; Trichosporonales; Trichosporonaceae; Cutaneotrichosporon
Glycoside Hydrolases (GH) in 96 proteins; GlycosylTransferases (GT) in 69 proteins; Polysaccharide Lyases (PL) in 7 proteins; Carbohydrate Esterases (CE) in 7 proteins; Auxiliary Activitys (AA) in 24 proteins; Carbohydrate-Binding Modules (CBM) in 31 proteins

GH1 (2): CcaverHIS019_0210810 [BEI89719.1]; CcaverHIS019_0608730 [BEI94414.1]
GH2 (3): CcaverHIS019_0405790 [BEI91759.1]; CcaverHIS019_0208030 (Lac4) [BEI89441.1]; CcaverHIS019_0309680 (LacZ) [BEI90898.1]
GH3 (2): CcaverHIS019_0103260 [BEI87608.1]; CcaverHIS019_0200710 [BEI88709.1]
GH5 (10): CcaverHIS019_0207060 [BEI89344.1]; CcaverHIS019_0306830 [BEI90613.1]; CcaverHIS019_0107750 [BEI88057.1]; CcaverHIS019_0110770 (ExgA) [BEI88359.1]; CcaverHIS019_0106380 [BEI87920.1]; CcaverHIS019_0303910 [BEI90321.1]; CcaverHIS019_0303600 [BEI90290.1]; CcaverHIS019_0505330 (Exg3) [BEI92905.1]; CcaverHIS019_0701650 (ExgD) [BEI94593.1]; CcaverHIS019_0508920 (ExgA) [BEI93264.1]
GH9 (1): CcaverHIS019_0603260 [BEI93867.1]
GH13 (6): CcaverHIS019_0112020 [BEI88484.1]; CcaverHIS019_0309340 (CnxH) [BEI90864.1]; CcaverHIS019_0202500 (Mal6) [BEI88888.1]; CcaverHIS019_0407300 [BEI91910.1]; CcaverHIS019_0410490 [BEI92229.1]; CcaverHIS019_0309350 [BEI90865.1]
GH13+GH133 (1): CcaverHIS019_0304080 (Gdb1) [BEI90338.1]
GH13+GT5 (1): CcaverHIS019_0410980 [BEI92278.1]
GH15 (2): CcaverHIS019_0206900 [BEI89328.1]; CcaverHIS019_0406970 [BEI91877.1]
GH16 (8): CcaverHIS019_0307140 [BEI90644.1]; CcaverHIS019_0105760 [BEI87858.1]; CcaverHIS019_0409950 [BEI92175.1]; CcaverHIS019_0307870 [BEI90717.1]; CcaverHIS019_0302390 [BEI90169.1]; CcaverHIS019_0110610 [BEI88343.1]; CcaverHIS019_0601640 [BEI93705.1]; CcaverHIS019_0601060 [BEI93647.1]
GH17 (1): CcaverHIS019_0101670 (BtgC) [BEI87449.1]
GH18 (3): CcaverHIS019_0102140 (Cht4) [BEI87496.1]; CcaverHIS019_0207010 [BEI89339.1]; CcaverHIS019_0702520 [BEI94671.1]
GH20 (2): CcaverHIS019_0105420 (Nag1) [BEI87824.1]; CcaverHIS019_0109160 [BEI88198.1]
GH23 (1): CcaverHIS019_0303990 [BEI90329.1]
GH24 (3): CcaverHIS019_0105980 [BEI87880.1]; CcaverHIS019_0401780 [BEI91358.1]; CcaverHIS019_0105970 [BEI87879.1]
GH28 (3): CcaverHIS019_0301360 (PgaX) [BEI90066.1]; CcaverHIS019_0113160 (PgxC) [BEI88598.1]; CcaverHIS019_0606810 (RgxA) [BEI94222.1]
GH29 (1): CcaverHIS019_0210210 [BEI89659.1]
GH31 (4): CcaverHIS019_0409920 [BEI92172.1]; CcaverHIS019_0600190 [BEI93560.1]; CcaverHIS019_0601500 (Rot2) [BEI93691.1]; CcaverHIS019_0602460 [BEI93787.1]
GH32 (2): CcaverHIS019_0400050 [BEI91185.1]; CcaverHIS019_0507650 (Inv1) [BEI93137.1]
GH35 (1): CcaverHIS019_0400170 [BEI91197.1]
GH36 (2): CcaverHIS019_0102320 [BEI87514.1]; CcaverHIS019_0511560 [BEI93528.1]
GH37 (2): CcaverHIS019_0202970 (Nth1) [BEI88935.1]; CcaverHIS019_0310480 (fragment) [BEI90978.1]
GH38 (1): CcaverHIS019_0510110 (Ams1) [BEI93383.1]
GH43 (1): CcaverHIS019_0511550 [BEI93527.1]
GH43+CBM91 (1): CcaverHIS019_0400180 [BEI91198.1]
GH47 (3): CcaverHIS019_0302970 [BEI90227.1]; CcaverHIS019_0207500 [BEI89388.1]; CcaverHIS019_0211650 (Mns1) [BEI89803.1]
GH71 (4): CcaverHIS019_0311790 [BEI91109.1]; CcaverHIS019_0112420 [BEI88524.1]; CcaverHIS019_0304900 [BEI90420.1]; CcaverHIS019_0311500 [BEI91080.1]
GH72+CBM43 (1): CcaverHIS019_0106390 (Phr2) [BEI87921.1]
GH78 (1): CcaverHIS019_0608680 [BEI94409.1]
GH79 (2): CcaverHIS019_0504120 [BEI92784.1]; CcaverHIS019_0603370 (fragment) [BEI93878.1]
GH88 (1): CcaverHIS019_0402750 [BEI91455.1]
GH92 (1): CcaverHIS019_0407040 [BEI91884.1]
GH105 (1): CcaverHIS019_0601590 [BEI93700.1]
GH114 (1): CcaverHIS019_0608850 [BEI94426.1]
GH115 (1): CcaverHIS019_0511580 [BEI93530.1]
GH127 (1): CcaverHIS019_0603330 (fragment) [BEI93874.1]
GH128 (3): CcaverHIS019_0402080 [BEI91388.1]; CcaverHIS019_0601030 [BEI93644.1]; CcaverHIS019_0511660 [BEI93538.1]
GH135 (1): CcaverHIS019_0608860 (fragment) [BEI94427.1]
GH140 (2): CcaverHIS019_0209010 (Bglc3) [BEI89539.1]; CcaverHIS019_0211670 [BEI89805.1]
GH154 (1): CcaverHIS019_0606770 [BEI94218.1]
GH195 (1): CcaverHIS019_0407170 [BEI91897.1]
GHnc (3): CcaverHIS019_0210800 [BEI89718.1]; CcaverHIS019_0411350 [BEI92315.1]; CcaverHIS019_0601990 [BEI93740.1]
GT1 (8): CcaverHIS019_0113230 [BEI88605.1]; CcaverHIS019_0310550 [BEI90985.1]; CcaverHIS019_0100590 (Alg13) [BEI87341.1]; CcaverHIS019_0310070 [BEI90937.1]; CcaverHIS019_0110560 (Alg14) [BEI88338.1]; CcaverHIS019_0500170 [BEI92389.1]; CcaverHIS019_0509950 [BEI93367.1]; CcaverHIS019_0505720 (Atg26) [BEI92944.1]
GT2 (9): CcaverHIS019_0206720 [BEI89310.1]; CcaverHIS019_0410710 [BEI92251.1]; CcaverHIS019_0111410 [BEI88423.1]; CcaverHIS019_0302650 [BEI90195.1]; CcaverHIS019_0106620 (Chs3) [BEI87944.1]; CcaverHIS019_0305800 [BEI90510.1]; CcaverHIS019_0403770 [BEI91557.1]; CcaverHIS019_0103480 [BEI87630.1]; CcaverHIS019_0508370 (Dpm1) [BEI93209.1]
GT3 (1): CcaverHIS019_0607850 (Gsy1) [BEI94326.1]
GT4 (5): CcaverHIS019_0110670 (Alg2) [BEI88349.1]; CcaverHIS019_0605960 (Spt14) [BEI94137.1]; CcaverHIS019_0608830 [BEI94424.1]; CcaverHIS019_0603520 [BEI93893.1]; CcaverHIS019_0607760 (Alg11) [BEI94317.1]
GT8 (2): CcaverHIS019_0100040 [BEI87286.1]; CcaverHIS019_0603750 (Glg2) [BEI93916.1]
GT15 (1): CcaverHIS019_0304670 [BEI90397.1]
GT20 (2): CcaverHIS019_0603760 (Tps1) [BEI93917.1]; CcaverHIS019_0705520 [BEI94971.1]
GT21 (1): CcaverHIS019_0608420 (Hsx11) [BEI94383.1]
GT22 (3): CcaverHIS019_0302470 (Gpi10) [BEI90177.1]; CcaverHIS019_0404510 (Ecm39) (fragment) [BEI91631.1]; CcaverHIS019_0501310 (Alg9) [BEI92503.1]
GT24 (1): CcaverHIS019_0608000 (Kre5) [BEI94341.1]
GT31 (2): CcaverHIS019_0112290 [BEI88511.1]; CcaverHIS019_0606540 [BEI94195.1]
GT32 (1): CcaverHIS019_0103160 [BEI87598.1]
GT33 (1): CcaverHIS019_0104230 (Alg1) [BEI87705.1]
GT35 (1): CcaverHIS019_0405320 (Gph1) [BEI91712.1]
GT39 (3): CcaverHIS019_0405040 (Pmt4) [BEI91684.1]; CcaverHIS019_0404720 (Pmt2) [BEI91652.1]; CcaverHIS019_0301730 (Pmt1) [BEI90103.1]
GT47 (2): CcaverHIS019_0506860 [BEI93058.1]; CcaverHIS019_0502310 [BEI92603.1]
GT48 (1): CcaverHIS019_0403690 (Fks1) [BEI91549.1]
GT50 (1): CcaverHIS019_0304360 (Gpi14) [BEI90366.1]
GT58 (1): CcaverHIS019_0211610 (Alg3) [BEI89799.1]
GT66 (1): CcaverHIS019_0411410 (Stt3) [BEI92321.1]
GT69 (3): CcaverHIS019_0409130 [BEI92093.1]; CcaverHIS019_0410760 [BEI92256.1]; CcaverHIS019_0602110 [BEI93752.1]
GT71 (2): CcaverHIS019_0309390 [BEI90869.1]; CcaverHIS019_0705950 (fragment) [BEI95014.1]
GT76 (1): CcaverHIS019_0705120 (Gpi18) [BEI94931.1]
GT90 (7): CcaverHIS019_0109320 [BEI88214.1]; CcaverHIS019_0306730 [BEI90603.1]; CcaverHIS019_0308320 [BEI90762.1]; CcaverHIS019_0404520 [BEI91632.1]; CcaverHIS019_0408240 [BEI92004.1]; CcaverHIS019_0406280 [BEI91808.1]; CcaverHIS019_0606740 [BEI94215.1]
GT139 (1): CcaverHIS019_0701400 [BEI94568.1]
GTnc (7): CcaverHIS019_0110880 [BEI88370.1]; CcaverHIS019_0410310 [BEI92211.1]; CcaverHIS019_0209930 [BEI89631.1]; CcaverHIS019_0400310 [BEI91211.1]; CcaverHIS019_0502320 [BEI92604.1]; CcaverHIS019_0706030 [BEI95022.1]; CcaverHIS019_0600560 [BEI93597.1]
PL8 (1): CcaverHIS019_0102790 [BEI87561.1]
PL14 (3): CcaverHIS019_0305340 (fragment) [BEI90464.1]; CcaverHIS019_0310470 [BEI90977.1]; CcaverHIS019_0406910 [BEI91871.1]
PL35 (1): CcaverHIS019_0600530 [BEI93594.1]
PL38 (2): CcaverHIS019_0108340 [BEI88116.1]; CcaverHIS019_0608750 [BEI94416.1]
CE4 (5): CcaverHIS019_0108300 [BEI88112.1]; CcaverHIS019_0109650 [BEI88247.1]; CcaverHIS019_0409910 (Cda2) [BEI92171.1]; CcaverHIS019_0111920 [BEI88474.1]; CcaverHIS019_0604160 [BEI93957.1]
CE9 (1): CcaverHIS019_0506450 (Nag2) [BEI93017.1]
AA1 (4): CcaverHIS019_0200900 [BEI88728.1]; CcaverHIS019_0406890 (Fet3) [BEI91869.1]; CcaverHIS019_0208110 [BEI89449.1]; CcaverHIS019_0502890 [BEI92661.1]
AA2 (2): CcaverHIS019_0200940 [BEI88732.1]; CcaverHIS019_0112410 (Ccp1) [BEI88523.1]
AA3 (5): CcaverHIS019_0203990 [BEI89037.1]; CcaverHIS019_0404280 [BEI91608.1]; CcaverHIS019_0201000 [BEI88738.1]; CcaverHIS019_0402690 [BEI91449.1]; CcaverHIS019_0607040 [BEI94245.1]
AA4 (1): CcaverHIS019_0705600 [BEI94979.1]
AA5 (3): CcaverHIS019_0104580 [BEI87740.1]; CcaverHIS019_0409270 [BEI92107.1]; CcaverHIS019_0603600 [BEI93901.1]
AA6 (2): CcaverHIS019_0209060 [BEI89544.1]; CcaverHIS019_0600920 [BEI93633.1]
AA11 (1): CcaverHIS019_0108750 [BEI88157.1]
AA12 (1): CcaverHIS019_0300050 [BEI89935.1]
AA14 (4): CcaverHIS019_0404570 [BEI91637.1]; CcaverHIS019_0105310 [BEI87813.1]; CcaverHIS019_0200420 [BEI88680.1]; CcaverHIS019_0702050 [BEI94633.1]
AAnc (1): CcaverHIS019_0607210 (fragment) [BEI94262.1]
CBM13 (12): CcaverHIS019_0206640 (fragment) [BEI89302.1]; CcaverHIS019_0309560 [BEI90886.1]; CcaverHIS019_0206630 [BEI89301.1]; CcaverHIS019_0101500 [BEI87432.1]; CcaverHIS019_0305970 [BEI90527.1]; CcaverHIS019_0108540 [BEI88136.1]; CcaverHIS019_0105830 [BEI87865.1]; CcaverHIS019_0301170 [BEI90047.1]; CcaverHIS019_0108680 [BEI88150.1]; CcaverHIS019_0705620 [BEI94981.1]; CcaverHIS019_0506420 [BEI93014.1]; CcaverHIS019_0700550 [BEI94483.1]
CBM13+CBM13 (1): CcaverHIS019_0400680 [BEI91248.1]
CBM13+GH128 (1): CcaverHIS019_0600300 [BEI93571.1]
CBM18+GH16 (1): CcaverHIS019_0403940 (Utr2) [BEI91574.1]
CBM21 (2): CcaverHIS019_0310520 [BEI90982.1]; CcaverHIS019_0102750 [BEI87557.1]
CBM48 (2): CcaverHIS019_0112100 (Gal83) [BEI88492.1]; CcaverHIS019_0704600 [BEI94879.1]
CBM48+GH13 (1): CcaverHIS019_0509710 (Glc3) [BEI93343.1]
CBM50 (1): CcaverHIS019_0408920 [BEI92072.1]
CBM50+CBM50 (1): CcaverHIS019_0306380 [BEI90568.1]
CBM87+CE18 (1): CcaverHIS019_0608840 [BEI94425.1]
CBMnc (6): CcaverHIS019_0309740 [BEI90904.1]; CcaverHIS019_0700070 [BEI94435.1]; CcaverHIS019_0700530 [BEI94481.1]; CcaverHIS019_0705610 [BEI94980.1]; CcaverHIS019_0700540 [BEI94482.1]; CcaverHIS019_0702890 [BEI94708.1]